Solute transport > channels > mechanosensitive ion channel (MSL)
Aegilops tauschii, MapMan bin assignment (PLAZA 5.0)

Identifier: 24.3.5
Parent bin: Solute transport > channels

Genes assigned to this bin (10):
AET1Gv20045900 AET1Gv20046000 AET2Gv20883900 AET2Gv20902800 AET4Gv20798100 AET4Gv20798200 AET5Gv20043400 AET5Gv20604200 AET6Gv20652800 AET7Gv20434800
